A KEGG organism pathway
Organism: Pannonibacter phragmitetus (Prokaryotes > Bacteria > Alphaproteobacteria > Pannonibacter)
Derived from the reference map by orthology, which does not show that the pathway is active here.

Reactions
  1D-myo-Inositol 3-phosphate => myo-Inositol. 1D-myo-Inositol 3-phosphate + H2O <=> myo-Inositol + Orthophosphate (R01187, EC 3.1.3.25). Catalysed by myo-inositol-1(or 4)-monophosphatase: APZ00_01155, APZ00_08450, APZ00_09445, APZ00_12815, APZ00_19250.
  Inositol 1-phosphate => myo-Inositol. Inositol 1-phosphate + H2O <=> myo-Inositol + Orthophosphate (R01185, EC 3.1.3.25). Catalysed by myo-inositol-1(or 4)-monophosphatase: APZ00_01155, APZ00_08450, APZ00_09445, APZ00_12815, APZ00_19250.
  myo-Inositol <=> 2,4,6/3,5-Pentahydroxycyclohexanone. myo-Inositol + NAD+ <=> 2,4,6/3,5-Pentahydroxycyclohexanone + NADH + H+ (R01183, EC 1.1.1.18). Catalysed by myo-inositol 2-dehydrogenase / D-chiro-inositol 1-dehydrogenase: APZ00_09970, APZ00_11515.
  2,4,6/3,5-Pentahydroxycyclohexanone <=> 3D-3,5/4-Trihydroxycyclohexane-1,2-dione. 2,4,6/3,5-Pentahydroxycyclohexanone <=> 3D-3,5/4-Trihydroxycyclohexane-1,2-dione + H2O (R02782, EC 4.2.1.44). Catalysed by inosose dehydratase: APZ00_09985.
  3D-3,5/4-Trihydroxycyclohexane-1,2-dione => 5-Deoxy-D-glucuronate. 3D-3,5/4-Trihydroxycyclohexane-1,2-dione + H2O <=> 5-Deoxy-D-glucuronate (R08603, EC 3.7.1.22). Catalysed by 3D-(3,5/4)-trihydroxycyclohexane-1,2-dione acylhydrolase (decyclizing): APZ00_09980.
  5-Deoxy-D-glucuronate <=> 2-Deoxy-5-keto-D-gluconic acid (R08503, EC 5.3.1.30). Catalysed by 5-deoxy-glucuronate isomerase: APZ00_09995.
  2-Deoxy-5-keto-D-gluconic acid => 2-Deoxy-5-keto-D-gluconic acid 6-phosphate. 2-Deoxy-5-keto-D-gluconic acid + ATP <=> 2-Deoxy-5-keto-D-gluconic acid 6-phosphate + ADP (R05661, EC 2.7.1.92). Catalysed by 5-dehydro-2-deoxygluconokinase: APZ00_09975.
  3-Oxopropanoate => Acetyl-CoA. 3-Oxopropanoate + CoA + NAD+ <=> Acetyl-CoA + CO2 + NADH + H+ (R00705, EC 1.2.1.18, 1.2.1.27). Catalysed by malonate-semialdehyde dehydrogenase (acetylating) / methylmalonate-semialdehyde dehydrogenase: APZ00_18225, APZ00_22915.
  3-Oxopropanoate => Acetyl-CoA. 3-Oxopropanoate + CoA + NADP+ <=> Acetyl-CoA + CO2 + NADPH + H+ (R00706, EC 1.2.1.18). Catalysed by malonate-semialdehyde dehydrogenase (acetylating) / methylmalonate-semialdehyde dehydrogenase: APZ00_18225, APZ00_22915.
  Glycerone phosphate => D-Glyceraldehyde 3-phosphate. D-Glyceraldehyde 3-phosphate <=> Glycerone phosphate (R01015, EC 5.3.1.1). Catalysed by triosephosphate isomerase (TIM): APZ00_17975.
  myo-Inositol 4-phosphate => myo-Inositol. myo-Inositol 4-phosphate + H2O <=> myo-Inositol + Orthophosphate (R01186, EC 3.1.3.25). Catalysed by myo-inositol-1(or 4)-monophosphatase: APZ00_01155, APZ00_08450, APZ00_09445, APZ00_12815, APZ00_19250.
  1D-chiro-Inositol <=> 1-Keto-D-chiro-inositol. 1D-chiro-Inositol + NAD+ <=> 1-Keto-D-chiro-inositol + NADH + H+ (R09951, EC 1.1.1.369). Catalysed by myo-inositol 2-dehydrogenase / D-chiro-inositol 1-dehydrogenase: APZ00_09970, APZ00_11515.

This pathway is Inositol phosphate metabolism - Pannonibacter phragmitetus.
KEGG pathway pphr00562
Class: Metabolism > Carbohydrate metabolism
